Path2Models BMID000000140817: Isoquinoline alkaloid biosynthesis
Organism: Pseudomonas brassicacearum (strain NFM421)
3 reactions and 5 genes.
The model assigns no subsystems; reactions are grouped by the KEGG pathway of their KEGG reaction, so a group may be only a fragment of its pathway. Arrows are two-way because the pipeline did not curate directions.

reaction | equation | compartment | EC | gene rule | PMID
MNXR222_i: 4-(2-Aminoethyl)-1,2-benzenediol:oxygen oxidoreductase(deaminating)(flavin-containing) | H2O + dopamine + dioxygen ⇌ 3,4-dihydroxyphenylacetaldehyde + NH4(+) + hydrogen peroxide | intracellular | 1.4.3.21, 1.4.3.4, 1.4.3.6, 1.4.9.2 | PSEBR_a5290 | -
MNXR14134_i: L-Tyrosine:oxygen oxidoreductase (deaminating) | H(+) + H2O + dioxygen + L-tyrosine zwitterion ⇌ H(+) + NH4(+) + 3-(4-hydroxyphenyl)pyruvate + hydrogen peroxide | intracellular | 1.4.3.2 | PSEBR_a1448 or PSEBR_a1551 or PSEBR_a3878 or PSEBR_a861 | -
MNXR32524_i: L-tyrosine:2-oxoglutarate aminotransferase | 2-oxoglutarate + L-tyrosine zwitterion ⇌ 3-(4-hydroxyphenyl)pyruvate + L-glutamate | intracellular | 2.6.1.1, 2.6.1.5, 2.6.1.57, 2.6.1.9 | PSEBR_a1551 or PSEBR_a861 or PSEBR_a1448 or PSEBR_a3878 | -